Organism: Alternaria atra. Proteins placed by automatic annotation (unreviewed entries).

Member: pyridoxal 5'-phosphate synthase (glutamine hydrolyzing) (EC 4.3.3.6). Genes: ALTATR162_LOCUS11818 (A0A8J2IDH8)
  aldehydo-D-ribose 5-phosphate + D-glyceraldehyde 3-phosphate + L-glutamine = pyridoxal 5'-phosphate + L-glutamate + phosphate + 3 H2O + H(+) [RHEA:31507]

Pathway: pyridoxal 5'-phosphate biosynthesis (cofactor biosynthesis) in Alternaria atra.
